# Protein modification > cysteine disulfide formation > chloroplast > protein disulfide isomerase (SCO2/CYO1)

Organism: Lactuca sativa
Source: MapMan bin assignment (PLAZA 5.0)

Genes assigned to this bin (1):
- Lsat_1_v5_gn_9_110080

Identifier: 18.12.2.3
Parent bin: Protein modification > cysteine disulfide formation > chloroplast
